One subsystem of AGORA2 Burkholderia cenocepacia MC0 3, a genome-scale metabolic model of Burkholderia cenocepacia MC0 3, version 2.01: 13 reactions and 17 genes.

reaction | equation | compartment | EC | gene rule | PMID
ATP:Pantothenate 4-Phosphotransferase | ATP + pantetheine <-> ADP + proton + Pantetheine 4-phosphate | cytosol | 2.7.1.33 | 406425.4.3028_9.peg | -
Phosphopantetheine Adenylyltransferase (Ec 2.7.7.3) | ATP + proton + Pantetheine 4-phosphate -> Dephospho-CoA + Diphosphate | cytosol | - | 406425.4.2924_15.peg | -
Dephospho Coenzyme A Kinase | ATP + Dephospho-CoA -> ADP + Coenzyme A + proton | cytosol | 2.7.1.24 | 406425.4.556_12.peg | -
2 dehydropantoate formaldehyde lyase 3 methyl 2 oxobutanoate forming | 2-Dehydropantoate <-> 3-methyl-2-oxobutanoate + formaldehyde | cytosol | - | BCENMC03_RS03370 | -
3-methyl-2-oxobutanoate hydroxymethyltransferase | 3-methyl-2-oxobutanoate + Water + 5,10-Methylenetetrahydrofolate -> 2-Dehydropantoate + 5,6,7,8-Tetrahydrofolate | cytosol | 2.1.2.11 | 406425.4.5387.peg or 406425.4.748.peg | -
2-dehydropantoate 2-reductase | 2-Dehydropantoate + proton + Nicotinamide adenine dinucleotide phosphate - reduced -> Nicotinamide adenine dinucleotide phosphate + (R)-Pantoate | cytosol | 1.1.1.169 | 406425.4.2013.peg or 406425.4.2663.peg or 406425.4.2705.peg or 406425.4.3721.peg or 406425.4.3772.peg or 406425.4.6757.peg | -
pantothenate synthase | beta-alanine + ATP + (R)-Pantoate -> AMP + proton + (R)-Pantothenate + Diphosphate | cytosol | 6.3.2.1 | 406425.4.2547.peg | -
Pantothenate Kinase | ATP + (R)-Pantothenate -> D-4-Phosphopantothenate + ADP + proton | cytosol | 2.7.1.33 | 406425.4.3028_9.peg | -
Phosphopantothenate-Cysteine Ligase | D-4-Phosphopantothenate + ATP + L-cysteine -> N-((R)-4-Phosphopantothenoyl)-L-cysteine + AMP + proton + Diphosphate | cytosol | 6.3.2.-, 6.3.2.5 | BCENMC03_RS12880 | -
Phosphopantothenoylcysteine Decarboxylase | N-((R)-4-Phosphopantothenoyl)-L-cysteine + proton -> Carbon dioxide + Pantetheine 4-phosphate | cytosol | 4.1.1.36 | 406425.4.2638.peg | -
(R)-4-Phosphopantothenate:L-Cysteine Ligase Ec:6.3.2.5 | D-4-Phosphopantothenate + CTP + L-cysteine -> N-((R)-4-Phosphopantothenoyl)-L-cysteine + CMP + proton + Diphosphate | cytosol | 6.3.2.5 | 406425.4.2638.peg | -
acyl-carrier protein synthase | apoprotein + Coenzyme A -> acyl carrier protein + proton + adenosine 3,5-bismonophosphate(4-) | cytosol | 2.7.8.7 | BCENMC03_RS05585 | -
[acyl-carrier-protein] phosphodiesterase | acyl carrier protein + Water -> apoprotein + proton + Pantetheine 4-phosphate | cytosol | 3.1.4.14 | BCENMC03_RS32645 | -

Subsystem: CoA synthesis